Pyruvate fermentation to lactate in Cottoperca gobio

Class: Fermentation. Proteins placed by automatic annotation (unreviewed entries).

Sub-pathway: (S)-lactate from pyruvate
Step 1 of 1: L-lactate dehydrogenase (EC 1.1.1.27). Genes: LOC115009604 (A0A6J2PTT4), ldha (A0A6J2PVT0), ldhba (A0A6J2S8W0)
  (S)-lactate + NAD(+) = pyruvate + NADH + H(+) [RHEA:23444]
